One subsystem of KBase model GCF_000015145.1, a genome-scale metabolic model of Hyperthermus butylicus DSM 5456: 18 reactions and 9 genes.
The model file names no subsystems; reactions are grouped by the subsystem or pathway that their identifiers have in BiGG, VMH, KEGG or MetaCyc, so a group may be only a fragment of its pathway.

1. 5-aminolevulinate hydro-lyase (adding 5-aminolevulinate and cyclizing; porphobilinogen-forming), EC 4.2.1.24
   2 5-Aminolevulinate => 2 H2O + H+ + Porphobilinogen  (cytosol)
   Genes: hemB [HBUT_RS07250]

2. porphobilinogen:(4-[2-carboxyethyl]-3-[carboxymethyl]pyrrol-2-yl)methyltransferase (hydrolysing), EC 2.5.1.61, 4.3.1.8
   H2O + 4 Porphobilinogen => 4 NH3 + Hydroxymethylbilane  (cytosol)
   Genes: hemC [HBUT_RS04390]

3. Hydroxymethylbilane hydro-lyase(cyclizing), EC 4.2.1.75
   Hydroxymethylbilane <=> H2O + UroporphyrinogenIII  (cytosol)
   Genes: HBUT_RS04380

4. Uroporphyrinogen-III carboxy-lyase, EC 4.1.1.37
   4 H+ + UroporphyrinogenIII => 4 CO2 + CoproporphyrinogenIII  (cytosol)

5. coproporphyrinogen-III:S-adenosyl-L-methionine oxidoreductase(decarboxylating), EC 1.3.98.3, 1.3.99.22
   2 S-Adenosyl-L-methionine + CoproporphyrinogenIII <=> 2 CO2 + 2 L-Methionine + ProtoporphyrinogenIX + 2 5'-Deoxyadenosine  (cytosol)
   Genes: HBUT_RS01825

6. (S)-4-Amino-5-oxopentanoate 4,5-aminomutase, EC 5.4.3.8
   5-Aminolevulinate <=> L-Glutamate1-semialdehyde  (cytosol)
   Genes: HBUT_RS07470 and hemL [HBUT_RS04395]

7. L-glutamate-semialdehyde: NADP+ oxidoreductase(L-glutamyl-tRNA(Glu)-forming), EC 1.2.1.70
   NADPH + H+ + L-Glutamyl-tRNA-Glu <=> NADP + L-Glutamate1-semialdehyde + tRNA-Glu  (cytosol)
   Genes: hemA [HBUT_RS01070]

8. L-Glutamate:tRNA(Glu) ligase (AMP-forming), EC 6.1.1.17, 6.1.1.24
   ATP + L-Glutamate + tRNA-Glu => PPi + AMP + H+ + L-Glutamyl-tRNA-Glu  (cytosol)
   Genes: HBUT_RS02815

9. protoheme ferro-lyase (protoporphyrin-forming), EC 4.99.1.1
   Protoporphyrin + Fe2+ => Heme + 2 H+  (cytosol)

10. protoheme IX farnesyltransferase, EC 2.5.1.-
   H2O + Heme + Farnesyldiphosphate <=> PPi + H+ + hemeO  (cytosol)
   Genes: cyoE [HBUT_RS06265]

11. ATP:cobinamide Cobeta-adenosyltransferase, EC 2.5.1.17
   ATP + H+ + Cobinamide => Triphosphate + Adenosyl cobinamide  (cytosol)

12. Adenosyl cobinamide kinase, EC 2.7.1.156
   ATP + Adenosyl cobinamide => ADP + H+ + Adenosyl cobinamide phosphate  (cytosol)

13. Adenosyl cobinamide phosphate guanyltransferase, EC 2.7.7.62
   GTP + Adenosyl cobinamide phosphate => PPi + H+ + Adenosylcobinamide-GDP  (cytosol)

14. Adenosylcobalamin 5'-phosphate synthase, EC 2.7.8.26
   alpha-Ribazole + Adenosylcobinamide-GDP => H+ + GMP + Calomide  (cytosol)

15. Nicotinate-nucleotide:dimethylbenzimidazole phospho-D-ribosyltransferase, EC 2.4.2.21
   Nicotinate ribonucleotide + Dimethylbenzimidazole => H+ + Niacin + alpha-Ribazole 5'-phosphate  (cytosol)

16. alpha-ribazole 5-phosphate phosphatase, EC 3.1.3.73
   H2O + alpha-Ribazole 5'-phosphate => Phosphate + alpha-Ribazole  (cytosol)

17. S-Adenosyl-L-methionine:uroporphyrin-III C-methyltransferase, EC 1.3.1.76
   NAD + Precorrin 2 => NADH + 2 H+ + Sirohydrochlorin  (cytosol)

18. S-Adenosyl-L-methionine:uroporphyrin-III C-methyltransferase, EC 4.99.1.4
   Sirohydrochlorin + Fe2+ => 2 H+ + Siroheme  (cytosol)

Subsystem: Porphyrin and chlorophyll metabolism